N-acetylneuraminate metabolism in Desulfuromonas acetoxidans DSM 684

Class: Amino-sugar metabolism. Proteins placed by automatic annotation (unreviewed entries).

Member: N-acylneuraminate cytidylyltransferase (EC 2.7.7.43). Genes: Dace_2019 (Q1K2W4)
  an N-acylneuraminate + CTP = a CMP-N-acyl-beta-neuraminate + diphosphate [RHEA:11344]
